Organism: Algoriphagus ornithinivorans. Proteins placed by automatic annotation (unreviewed entries).

Sub-pathway: D-alanine from L-alanine
Step 1 of 1: alanine racemase (EC 5.1.1.1). Genes: SAMN04488519_103287 (A0A1I5E4F5), SAMN04488519_105253 (A0A1I5G809)
  L-alanine = D-alanine [RHEA:20249]

Pathway: D-alanine biosynthesis (amino-acid biosynthesis) in Algoriphagus ornithinivorans.
